One subsystem of Aory_draft (panAsp-GEM), a genome-scale metabolic model of Aspergillus oryzae: 28 reactions and 22 genes.

reaction | equation | compartment | EC | gene rule | PMID
Homoserine O-acetyltransferase | acetyl-CoA + L-homoserine <=> CoA + O-acetyl-L-homoserine | cytosol | 2.3.1.31 | AO090005000972 | -
Homoserine O-acetyltransferase | acetyl-CoA + L-homoserine <=> CoA + O-acetyl-L-homoserine | cytosol | 2.3.1.31 | AO090010000330 | -
Homoserine O-acetyltransferase | acetyl-CoA + L-homoserine <=> CoA + O-acetyl-L-homoserine | cytosol | 2.3.1.31 | AO090023000912 | -
O-acetylhomoserine (thiol)-lyase | H2S + O-acetyl-L-homoserine => acetate + L-homocysteine | cytosol | 2.5.1.49 | AO090038000495 | -
5-methyltetrahydropteroyltriglutamate - homocysteine S-methyltransferase | L-homocysteine + 5-methyltetrahydropteroyltri-L-glutamate => L-methionine + tetrahydropteroyltri-L-glutamate | cytosol | 2.1.1.14 | AO090010000053 | -
S-adenosylmethionine synthetase | ATP + L-methionine => phosphate + diphosphate + S-adenosyl-L-methionine | cytosol | 2.5.1.6 | AO090113000032 | -
Diphthine synthase | 2-(3-amino-3-carboxypropyl)-L-histidine + S-adenosyl-L-methionine => 2-[3-carboxy-3-(methylammonio)propyl]-L-histidine + S-adenosyl-L-homocysteine | cytosol | 2.1.1.98 | AO090003001097 | -
Adenosylhomocysteinase | S-adenosyl-L-homocysteine => adenosine + L-homocysteine | cytosol | 3.3.1.1 | AO090038000306 | -
5-methyltetrahydropteroyltriglutamate - homocysteine S-methyltransferase | L-homocysteine + 5-methyltetrahydropteroyltri-L-glutamate => L-methionine + tetrahydropteroyltri-L-glutamate | cytosol | 2.1.1.14 | AO090103000199 | -
S-adenosylmethionine synthetase | ATP + L-methionine => phosphate + diphosphate + S-adenosyl-L-methionine | cytosol | 2.5.1.6 | AO090113000032 | -
Homocysteine S-methyltransferase | L-homocysteine + S-adenosyl-L-methionine => L-methionine + S-adenosyl-L-homocysteine | cytosol | 2.1.1.10 | AO090120000326 | -
Methionyl-tRNA synthetase | ATP + L-methionine + transfer RNA => AMP + L-methionyl-tRNA(Met) + diphosphate | cytosol | 6.1.1.10 | AO090012000848 | -
5-methyltetrahydropteroyltriglutamate - homocysteine S-methyltransferase | L-homocysteine + 5-methyltetrahydrofolate => L-methionine + tetrahydrofolate | cytosol | 2.1.1.13 | AO090103000199 | -
5-methyltetrahydropteroyltriglutamate - homocysteine S-methyltransferase | L-homocysteine + 5-methyltetrahydrofolate => L-methionine + tetrahydrofolate | cytosol | 2.1.1.13 | AO090010000053 | -
Cysteine synthase | O-acetyl-L-serine + H2S => acetate + L-cysteine | mitochondrion | 2.5.1.47 | AO090038000579 | -
Cysteine synthase | O-acetyl-L-serine + H2S => acetate + L-cysteine | mitochondrion | 2.5.1.47 | AO090120000393 | -
Cysteine synthase | O-acetyl-L-serine + H2S => acetate + L-cysteine | cytosol | 2.5.1.47 | AO090023000365 | -
Cystathionine gamma-synthase | L-cysteine + O-phospho-L-homoserine => L-cystathionine + succinate | cytosol | 2.5.1.48 | AO090012000725 | -
cystathionine beta-lyase | H2O + L-cystathionine => L-homocysteine + NH3 + pyruvate | cytosol | 4.4.1.8 | AO090011000838 | -
cystathionine beta-lyase | H2O + L-cystathionine => L-homocysteine + NH3 + pyruvate | cytosol | 4.4.1.8 | AO090011000838 | -
cystathionine beta-lyase | H2O + L-cystathionine => L-homocysteine + NH3 + pyruvate | cytosol | 4.4.1.8 | AO090103000417 | -
cystathionine beta-lyase | H2O + L-cystathionine => L-homocysteine + NH3 + pyruvate | cytosol | 4.4.1.8 | AO090026000443 | -
Cystathionine gamma-lyase | L-cystathionine => L-cysteine + NH3 + 2-oxobutanoate | cytosol | 4.4.1.1 | AO090103000019 | -
Cystathionine gamma-synthase | L-cysteine + O-phospho-L-homoserine => L-cystathionine + succinate | cytosol | 2.5.1.48 | AO090020000668 | -
Cystathionine gamma-lyase | L-cystathionine => L-cysteine + NH3 + 2-oxobutanoate | cytosol | 4.4.1.1 | AO090010000640 | -
Cystathionine gamma-synthase | L-cysteine + O-succinyl-L-homoserine => L-cystathionine + succinate | cytosol | 2.5.1.48 | AO090012000725 | -
Cystathionine gamma-synthase | L-cysteine + O-succinyl-L-homoserine => L-cystathionine + succinate | cytosol | 2.5.1.48 | AO090020000668 | -
S-methyl-5-thioadenosine phosphorylase | 5'-S-methyl-5'-thioadenosine + phosphate => S-methyl-5-thio-D-ribose 1-phosphate + adenine | cytosol | 2.4.2.28 | AO090009000554 | -

Subsystem: Methionine metabolism